(R)-pantothenate biosynthesis in Methylomusa anaerophila

Class: Cofactor biosynthesis. Proteins placed by automatic annotation (unreviewed entries).

Sub-pathway: (R)-pantoate from 3-methyl-2-oxobutanoate
Step 1 of 2: 3-methyl-2-oxobutanoate hydroxymethyltransferase (EC 2.1.2.11). Genes: panB (MAMMFC1_02640, A0A348ALK7)
  (6R)-5,10-methylene-5,6,7,8-tetrahydrofolate + 3-methyl-2-oxobutanoate + H2O = 2-dehydropantoate + (6S)-5,6,7,8-tetrahydrofolate [RHEA:11824]

Sub-pathway: beta-alanine from L-aspartate
Step 1 of 1: aspartate 1-decarboxylase (EC 4.1.1.11). Genes: panD (MAMMFC1_02639, A0A348ALK6)
  L-aspartate + H(+) = beta-alanine + CO2 [RHEA:19497]

Sub-pathway: (R)-pantothenate from (R)-pantoate and beta-alanine
Step 1 of 1: pantoate--beta-alanine ligase (AMP-forming) (EC 6.3.2.1). Genes: panC (MAMMFC1_02638, A0A348ALK5)
  (R)-pantoate + beta-alanine + ATP = (R)-pantothenate + AMP + diphosphate + H(+) [RHEA:10912]
